# Cytoskeleton organisation > microtubular network > microtubule Tubulin heterodimer formation > CCT-interacting tubulin folding cofactor (PLP3)

Organism: Schrenkiella parvula
Source: MapMan bin assignment (PLAZA 5.0)

Genes assigned to this bin (1):
- Sp5g11240

Identifier: 20.1.2.3
Parent bin: Cytoskeleton organisation > microtubular network > microtubule Tubulin heterodimer formation
